Organism: Ceratophyllum demersum
Source: MapMan bin assignment (PLAZA 5.0)

Genes assigned to this bin (1):
- CDE04G2021

MapMan bin: Cell cycle organisation > organelle division > plastid division > FtsZ ring placement > assembly factor (MinE)
Identifier: 13.6.1.2.3
Parent bin: Cell cycle organisation > organelle division > plastid division > FtsZ ring placement
